Pantothenate and CoA biosynthesis in Methanosaeta harundinacea (strain 6Ac)
Subsystem of Path2Models BMID000000142829, a genome-scale metabolic model of Methanosaeta harundinacea (strain 6Ac). It holds 12 reactions and 11 genes.
The model assigns no subsystems; reactions are grouped by the KEGG pathway of their KEGG reaction, so a group may be only a fragment of its pathway. Arrows are two-way because the pipeline did not curate directions.

1. pyruvate:pyruvate acetaldehydetransferase (decarboxylating) (MNXR392_i), EC 2.2.1.6, 4.1.3.18
   H(+) + 2 pyruvate <-> CO(2) + 2-acetyllactate  (intracellular)
   Genes: MHAR_RS05235 or ilvN
   KEGG R00006, R00226

2. 2,3-Dihydroxy-3-methylbutanoate:NADP+ oxidoreductase (isomerizing) (MNXR3145_i), EC 1.1.1.86
   H(+) + 2-acetyllactate + NADPH <-> NADP(+) + 2,3-dihydroxy-3-methylbutanoate  (intracellular)
   Genes: ilvC
   KEGG R03051, R04439

3. 2,3-Dihydroxy-3-methylbutanoate hydro-lyase (MNXR1535_i), EC 4.2.1.9
   2,3-dihydroxy-3-methylbutanoate <-> H2O + 3-methyl-2-oxobutanoate  (intracellular)
   Genes: ilvD
   KEGG R01209, R04441

4. L-Valine:2-oxoglutarate aminotransferase (MNXR32586_i), EC 2.6.1.42, 2.6.1.6
   3-methyl-2-oxobutanoate + L-glutamate <-> L-valine zwitterion + 2-oxoglutarate  (intracellular)
   Genes: ilvE
   KEGG R01214

5. (R)-Pantoate:NADP+ 2-oxidoreductase (MNXR1788_i), EC 1.1.1.169
   H(+) + NADPH + 2-dehydropantoate <-> NADP(+) + (R)-pantoate  (intracellular)
   Genes: MHAR_RS01315 or MHAR_RS08150
   KEGG R02472

6. ATP:(R)-pantoate 4-phosphotransferase (MNXR9106_i), EC 2.7.1.169
   H(+) + (R)-4-phosphonatopantoate + ADP <-> ATP + (R)-pantoate  (intracellular)
   Genes: MHAR_RS03155
   KEGG R09378

7. N-[(R)-4'-Phosphopantothenoyl]-L-cysteine carboxy-lyase (MNXR4382_i), EC 4.1.1.36
   H(+) + N-[(R)-4-phosphonatopantothenoyl]-L-cysteinate <-> CO(2) + D-pantetheine 4'-phosphate  (intracellular)
   Genes: coaBC
   KEGG R03269

8. ATP:pantetheine-4'-phosphate adenylyltransferase (MNXR4514_i), EC 2.7.7.3
   H(+) + ATP + D-pantetheine 4'-phosphate <-> diphosphate(3-) + 3'-dephospho-CoA(2-)  (intracellular)
   Genes: MHAR_RS04440
   KEGG R03035

9. Dephospho-CoA nucleotidohydrolase (MNXR1773_i), EC 3.6.1.9
   H2O + 3'-dephospho-CoA(2-) <-> 2 H(+) + AMP + D-pantetheine 4'-phosphate  (intracellular)
   Genes: MHAR_RS04440
   KEGG R03036

10. (R)-4'-Phosphopantothenate:L-cysteine ligase (MNXR4401_i), EC 6.3.2.5
   H(+) + diphosphate(3-) + AMP + N-[(R)-4-phosphonatopantothenoyl]-L-cysteinate <-> ATP + (R)-4'-phosphopantothenate + L-cysteine zwitterion  (intracellular)
   Genes: coaBC
   KEGG R04230

11. (R)-4'-Phosphopantothenate:L-cysteine ligase (MNXR4400_i), EC 6.3.2.5
   (R)-4'-phosphopantothenate + L-cysteine zwitterion + CTP(3-) <-> H(+) + diphosphate(3-) + CMP + N-[(R)-4-phosphonatopantothenoyl]-L-cysteinate  (intracellular)
   Genes: coaBC
   KEGG R04231

12. (R)-4-phosphopantoate:beta-alanine ligase (AMP-forming) (MNXR9115_i), EC 6.3.2.36
   H(+) + diphosphate(3-) + AMP + (R)-4'-phosphopantothenate <-> beta-alanine zwitterion + (R)-4-phosphonatopantoate + ATP  (intracellular)
   Genes: MHAR_RS03160
   KEGG R09379

Genes: ilvE, ilvD, MHAR_RS05235, ilvN, coaBC, MHAR_RS01315, MHAR_RS08150, ilvC, MHAR_RS04440, MHAR_RS03160, MHAR_RS03155